MapMan bin: Coenzyme metabolism > chlorophyll metabolism
Species: Quercus lobata
Database: MapMan bin assignment (PLAZA 5.0)
Identifier: 7.13
Parent bin: Coenzyme metabolism
Child terms with annotated genes: Coenzyme metabolism > chlorophyll metabolism > chlorophyll biosynthesis (17); Coenzyme metabolism > chlorophyll metabolism > chlorophyll catabolism (13); Coenzyme metabolism > chlorophyll metabolism > chlorophyll homeostasis (1)

Coenzyme metabolism > chlorophyll metabolism > chlorophyll biosynthesis (17):
- CRD1 (dicarboxylate diiron protein, putative (Crd1))
- CHLM (magnesium-protoporphyrin IX methyltransferase)
- LOC115983962 (uncharacterized LOC115983962)
- PCB2 (NAD(P)-binding Rossmann-fold superfamily protein)
- LOC115995139 (DnaJ (DUF3353))
- QL05p044197
- LOC115986518 (geranylgeranyl diphosphate reductase, chloroplastic-like)
- GUN4 (protein GENOMES UNCOUPLED 4)
- LOC115963881 (Pyridine nucleotide-disulfide oxidoreductase family protein)
- QL07p035079
- LOC115956064 (protochlorophyllide reductase-like)
- QL01p018045
- LOC115956211 (protochlorophyllide reductase, chloroplastic)
- CH1 (Pheophorbide a oxygenase family protein with Rieske 2Fe-2S domain-containing protein)
- CDF1 (cell growth defect factor-like protein (DUF3353))
- QL07p000318
- LOC115983983 (uncharacterized LOC115983983)

Coenzyme metabolism > chlorophyll metabolism > chlorophyll catabolism (13):
LOC115950885, ACD1, LOC115955970, QL06p022330, NOL, LOC115950924, PPH, QL02p085176, QL05p038725, CLH1, QL09p030185, QL09p029827, QL06p001177

Coenzyme metabolism > chlorophyll metabolism > chlorophyll homeostasis (1):
LOC115971528
